Organism: Tsukamurella tyrosinosolvens. Proteins placed by automatic annotation (unreviewed entries).

Other members. Genes: SAMN04489793_2233 (A0A1H4SB37)

Pathway: acetoin degradation (ketone degradation) in Tsukamurella tyrosinosolvens.
